MapMan bin: Lipid metabolism > lipid trafficking > endoplasmic reticulum-plastid lipid transfer > phospholipid transverse translocation > ALA-ALIS flippase complex
Species: Cardamine hirsuta
Database: MapMan bin assignment (PLAZA 5.0)
Identifier: 5.8.2.1.1
Parent bin: Lipid metabolism > lipid trafficking > endoplasmic reticulum-plastid lipid transfer > phospholipid transverse translocation
Child terms with annotated genes: Lipid metabolism > lipid trafficking > endoplasmic reticulum-plastid lipid transfer > phospholipid transverse translocation > ALA-ALIS flippase complex > P4-type ATPase component ALA (13); Lipid metabolism > lipid trafficking > endoplasmic reticulum-plastid lipid transfer > phospholipid transverse translocation > ALA-ALIS flippase complex > regulatory component ALIS (5)

Lipid metabolism > lipid trafficking > endoplasmic reticulum-plastid lipid transfer > phospholipid transverse translocation > ALA-ALIS flippase complex > P4-type ATPase component ALA (13):
CARHR178990, CARHR044640, CARHR025770, CARHR018100, CARHR149380, CARHR061520, CARHR146590, CARHR088710, CARHR065620, CARHR208330, CARHR013590, CARHR053270, CARHR010570

Lipid metabolism > lipid trafficking > endoplasmic reticulum-plastid lipid transfer > phospholipid transverse translocation > ALA-ALIS flippase complex > regulatory component ALIS (5):
CARHR016830 CARHR045990 CARHR073110 CARHR087260 CARHR175650
